IMP biosynthesis via salvage pathway in Acidiluteibacter ferrifornacis

Class: Purine metabolism. Proteins placed by automatic annotation (unreviewed entries).

Sub-pathway: IMP from hypoxanthine
Step 1 of 1: hypoxanthine phosphoribosyltransferase (EC 2.4.2.8). Genes: hpt (GQN54_11860, A0A6N9NLR2)
  GMP + diphosphate = guanine + 5-phospho-alpha-D-ribose 1-diphosphate [RHEA:25424]
  IMP + diphosphate = hypoxanthine + 5-phospho-alpha-D-ribose 1-diphosphate [RHEA:17973]
